Phenylalanine, tyrosine and tryptophan biosynthesis - Streptomyces alfalfae
KEGG pathway ssia00400
Organism: Streptomyces alfalfae (Prokaryotes > Bacteria > Actinomycetota > Streptomyces)
Projected from a reference pathway through KEGG orthologs, so not all of it need apply to this organism.
Class: Metabolism > Amino acid metabolism

## Tryptophan biosynthesis, chorismate => tryptophan (module M00023, complete in this genome)
Step 1: Chorismate => Anthranilate. Chorismate + Ammonia <=> Anthranilate + Pyruvate + H2O (R00985, EC 4.1.3.27). Catalysed by anthranilate synthase component I: A7J05_02510, A7J05_26660; anthranilate synthase component II: A7J05_02505. Alternatively: Chorismate + L-Glutamine <=> Anthranilate + Pyruvate + L-Glutamate (R00986, EC 4.1.3.27). Catalysed by anthranilate synthase component I: A7J05_02510, A7J05_26660; anthranilate synthase component II: A7J05_02505.
Step 2: Anthranilate <=> N-(5-Phospho-D-ribosyl)anthranilate. N-(5-Phospho-D-ribosyl)anthranilate + Diphosphate <=> Anthranilate + 5-Phospho-alpha-D-ribose 1-diphosphate (R01073, EC 2.4.2.18). Catalysed by anthranilate phosphoribosyltransferase: A7J05_26140.
Step 3: N-(5-Phospho-D-ribosyl)anthranilate <=> 1-(2-Carboxyphenylamino)-1-deoxy-D-ribulose 5-phosphate (R03509, EC 5.3.1.24). Catalysed by phosphoribosyl isomerase A: A7J05_26635.
Step 4: 1-(2-Carboxyphenylamino)-1-deoxy-D-ribulose 5-phosphate <=> Indoleglycerol phosphate. 1-(2-Carboxyphenylamino)-1-deoxy-D-ribulose 5-phosphate <=> Indoleglycerol phosphate + CO2 + H2O (R03508, EC 4.1.1.48). Catalysed by indole-3-glycerol phosphate synthase: A7J05_26680.
Step 5: Indoleglycerol phosphate <=> L-Tryptophan. L-Serine + Indoleglycerol phosphate <=> L-Tryptophan + D-Glyceraldehyde 3-phosphate + H2O (R02722, EC 4.2.1.20). Catalysed by tryptophan synthase alpha chain: A7J05_07415, A7J05_26690; tryptophan synthase beta chain: A7J05_26685; tryptophan synthase beta chain: A7J05_02460.

## Shikimate pathway, phosphoenolpyruvate + erythrose-4P => chorismate (module M00022, partly present)
Step 1: Phosphoenolpyruvate + D-Erythrose 4-phosphate => 2-Dehydro-3-deoxy-D-arabino-heptonate 7-phosphate. Phosphoenolpyruvate + D-Erythrose 4-phosphate + H2O <=> 2-Dehydro-3-deoxy-D-arabino-heptonate 7-phosphate + Orthophosphate (R01826, EC 2.5.1.54). Catalysed by 3-deoxy-7-phosphoheptulonate synthase: A7J05_26305; 3-deoxy-7-phosphoheptulonate synthase: A7J05_04225.
Step 2: 2-Dehydro-3-deoxy-D-arabino-heptonate 7-phosphate => 3-Dehydroquinate. 2-Dehydro-3-deoxy-D-arabino-heptonate 7-phosphate <=> 3-Dehydroquinate + Orthophosphate (R03083, EC 4.2.3.4). Catalysed by 3-dehydroquinate synthase: A7J05_29610.
Step 3: 3-Dehydroquinate <=> 3-Dehydroshikimate. 3-Dehydroquinate <=> 3-Dehydroshikimate + H2O (R03084, EC 4.2.1.10). Catalysed by 3-dehydroquinate dehydratase II: A7J05_27170.
Step 4: 3-Dehydroshikimate <=> Shikimate. Reaction R02413. No gene is listed for this step.
Step 5: Shikimate => Shikimate 3-phosphate. ATP + Shikimate <=> ADP + Shikimate 3-phosphate (R02412, EC 2.7.1.71). Catalysed by shikimate kinase: A7J05_29605.
Step 6: Shikimate 3-phosphate <=> 5-O-(1-Carboxyvinyl)-3-phosphoshikimate. Phosphoenolpyruvate + Shikimate 3-phosphate <=> Orthophosphate + 5-O-(1-Carboxyvinyl)-3-phosphoshikimate (R03460, EC 2.5.1.19). Catalysed by 3-phosphoshikimate 1-carboxyvinyltransferase: A7J05_12615.
Step 7: 5-O-(1-Carboxyvinyl)-3-phosphoshikimate => Chorismate. 5-O-(1-Carboxyvinyl)-3-phosphoshikimate <=> Chorismate + Orthophosphate (R01714, EC 4.2.3.5). Catalysed by chorismate synthase: A7J05_29600.

## Phenylalanine biosynthesis, chorismate => phenylpyruvate => phenylalanine (module M00024, partly present)
Step 1: Chorismate <=> Prephenate (R01715, EC 5.4.99.5). Catalysed by chorismate mutase: A7J05_26820; chorismate mutase: A7J05_03660, A7J05_14655; chorismate mutase: A7J05_28150.
Step 2: Prephenate => Phenylpyruvate. Prephenate <=> Phenylpyruvate + H2O + CO2 (R01373, EC 4.2.1.51, 4.2.1.91). Catalysed by cyclohexadienyl dehydratase: A7J05_30605; prephenate dehydratase: A7J05_18265.
Step 3: Phenylpyruvate <=> L-Phenylalanine. L-Phenylalanine + 2-Oxoglutarate <=> Phenylpyruvate + L-Glutamate (R00694, EC 2.6.1.1, 2.6.1.9). Catalysed by aspartate aminotransferase: A7J05_15145; histidinol-phosphate aminotransferase: A7J05_18175, A7J05_26620, A7J05_27630.

## Tyrosine biosynthesis, chorismate => HPP => tyrosine (module M00025, partly present)
Step 1: Chorismate <=> Prephenate. Reaction R01715 (A7J05_26820, A7J05_03660, A7J05_14655, A7J05_28150), as in step 1 of module M00024.
Step 2: Prephenate <=> 3-(4-Hydroxyphenyl)pyruvate. Prephenate + NAD+ <=> 3-(4-Hydroxyphenyl)pyruvate + CO2 + NADH + H+ (R01728, EC 1.3.1.12). Catalysed by prephenate dehydrogenase: A7J05_04100, A7J05_28155.
Step 3: 3-(4-Hydroxyphenyl)pyruvate <=> L-Tyrosine. L-Tyrosine + 2-Oxoglutarate <=> 3-(4-Hydroxyphenyl)pyruvate + L-Glutamate (R00734, EC 2.6.1.1, 2.6.1.9). Catalysed by aspartate aminotransferase: A7J05_15145; histidinol-phosphate aminotransferase: A7J05_18175, A7J05_26620, A7J05_27630.

## Further reactions
  L-Arogenate => L-Phenylalanine. L-Arogenate <=> L-Phenylalanine + H2O + CO2 (R00691, EC 4.2.1.51, 4.2.1.91). Catalysed by cyclohexadienyl dehydratase: A7J05_30605; prephenate dehydratase: A7J05_18265.
  Indoleglycerol phosphate <=> Indole. Indoleglycerol phosphate <=> Indole + D-Glyceraldehyde 3-phosphate (R02340, EC 4.2.1.20). Catalysed by tryptophan synthase alpha chain: A7J05_07415, A7J05_26690; tryptophan synthase beta chain: A7J05_26685; tryptophan synthase beta chain: A7J05_02460.
  Indole => L-Tryptophan. L-Serine + Indole <=> L-Tryptophan + H2O (R00674, EC 4.2.1.20). Catalysed by tryptophan synthase alpha chain: A7J05_07415, A7J05_26690; tryptophan synthase beta chain: A7J05_26685; tryptophan synthase beta chain: A7J05_02460.

## Modules complete in this genome
  Tryptophan biosynthesis, chorismate => tryptophan (M00023)
